Fluorobenzoate degradation - Methylophaga thalassica
KEGG pathway mtha00364
Organism: Methylophaga thalassica (Prokaryotes > Bacteria > other Gammaproteobacteria > Methylophaga)
Projected from a reference pathway through KEGG orthologs, so not all of it need apply to this organism.
Class: Metabolism > Xenobiotics biodegradation and metabolism

## Reactions
5-Fluoromuconolactone => 2-Maleylacetate. 5-Fluoromuconolactone + H2O <=> 2-Maleylacetate + Hydrofluoric acid (R08120, EC 3.1.1.45). Catalysed by carboxymethylenebutenolidase: VSX76_09080.
4-Fluoromuconolactone => 2-Maleylacetate. 4-Fluoromuconolactone + H2O <=> 2-Maleylacetate + Hydrofluoric acid (R08121, EC 3.1.1.45). Catalysed by carboxymethylenebutenolidase: VSX76_09080.
